Heme O biosynthesis in Okeania hirsuta

Class: Porphyrin-containing compound metabolism. Proteins placed by automatic annotation (unreviewed entries).

Sub-pathway: heme O from protoheme
Step 1 of 1: heme o synthase (EC 2.5.1.141). Genes: ctaB (D5R40_23655, A0A3N6PMH5)
  heme b + (2E,6E)-farnesyl diphosphate + H2O = Fe(II)-heme o + diphosphate [RHEA:28070]
